Clusters of the STRING functional association network
Organism: Bordetella hinzii

Ribonuclease E/G, and RNA helicase activity: rhlE_2, pnp, rng, rne, rhlE_3
Mixed, incl. MHYT domain, and AI-2E family transporter: ydiK_3, gmr, AKQ55779.1, AKQ56746.1, AKQ57066.1
Mixed, incl. Response to starvation, and Helix_turn_helix, Lux Regulon: AKQ53600.1, degU_1, degS, cstA, AKQ53606.1
Mixed, incl. Protein secretion by the type II secretion system, and Pilus assembly: AKQ53602.1, AKQ53648.1, outO_1, epsF_1, xcpQ, epsE, gspN, AKQ53758.1, AKQ53759.1, gspK, xcpW, gspI, gspH, xcpT, AKQ53765.1, radC, fkpB, AKQ55287.1, comM, comEA, AKQ56749.1, AKQ56751.1, gspE, AKQ56753.1, AKQ56754.1, bfpB, AKQ56756.1
Mixed, incl. Protein secretion by the type II secretion system, and Pilus assembly: outO_1, epsF_1, xcpQ, epsE, gspN, AKQ53758.1, AKQ53759.1, gspK, xcpW, gspI, gspH, xcpT, AKQ53765.1, AKQ56749.1, AKQ56751.1, gspE, AKQ56753.1, AKQ56754.1, bfpB, AKQ56756.1
Protein secretion by the type II secretion system, and Bacterial secretion system: outO_1, epsF_1, xcpQ, epsE, gspN, AKQ53758.1, AKQ53759.1, gspK, xcpW, gspI, gspH, xcpT
Pilin-like: gspK, xcpW, gspI, gspH, xcpT
Mixed, incl. Type II/IV secretion system protein, and Prokaryotic N-terminal methylation site: AKQ56749.1, AKQ56751.1, gspE, AKQ56753.1, AKQ56754.1, AKQ56756.1
Horizontal gene transfer, and Subunit ChlI of Mg-chelatase: AKQ53602.1, AKQ53648.1, AKQ55287.1, comM, comEA
P-type ion transporter activity, and GAF domain: kdpE, kdpD, kdpC, kdpB, kdpA
Mixed, incl. Pirin, C-terminal domain, and Uncharacterised conserved protein UCP020408: cmtR, AKQ54619.1, regB, regA, yhhW_1
Mixed, incl. Pertussis, and Bacterial-type flagellum-dependent cell motility: AKQ53442.1, AKQ53459.1, gtf1, AKQ53551.1, AKQ53552.1, AKQ53553.1, AKQ53554.1, AKQ53669.1, AKQ53737.1, AKQ53756.1, AKQ53946.1, fabG_3, cpnA_1, acrC, AKQ53950.1, AKQ53953.1, araB_1, luxA, hsaB, AKQ54023.1, ompR_2, AKQ54051.1, AKQ54052.1, AKQ54294.1, pcaR_2, AKQ54454.1, AKQ54456.1, cpnA_3, AKQ54627.1, AKQ54667.1, fnr, dthadh_2, evgS, fhaB_1, AKQ55507.1, ecpD, htrE, mrkD, fhaC, AKQ55803.1, ubiG_1, ssa1, AKQ56137.1, AKQ56170.1, yodB, ycgR, AKQ56861.1, AKQ56862.1, AKQ56863.1, shlA, hagA1, fhaB_2, AKQ57185.1, AKQ57358.1, AKQ57438.1
Mixed, incl. Pertussis, and Protein of unknown function DUF945: AKQ53442.1, AKQ53459.1, gtf1, AKQ53669.1, AKQ53737.1, AKQ53756.1, AKQ53946.1, fabG_3, cpnA_1, acrC, AKQ53950.1, AKQ53953.1, araB_1, luxA, hsaB, AKQ54023.1, ompR_2, AKQ54051.1, AKQ54052.1, AKQ54294.1, pcaR_2, AKQ54454.1, AKQ54456.1, cpnA_3, AKQ54627.1, evgS, fhaB_1, AKQ55507.1, ecpD, htrE, mrkD, fhaC, AKQ55803.1, ubiG_1, ssa1, AKQ56137.1, AKQ56170.1, yodB, ycgR, AKQ56861.1, AKQ56862.1, AKQ56863.1, shlA, hagA1, fhaB_2, AKQ57185.1, AKQ57358.1, AKQ57438.1
Mixed, incl. Pertussis, and Protein of unknown function DUF945: AKQ53442.1, AKQ53459.1, gtf1, AKQ53669.1, AKQ53737.1, AKQ53756.1, AKQ54023.1, ompR_2, AKQ54051.1, AKQ54052.1, AKQ54294.1, pcaR_2, AKQ54454.1, AKQ54456.1, cpnA_3, AKQ54627.1, evgS, fhaB_1, AKQ55507.1, ecpD, htrE, mrkD, fhaC, AKQ55803.1, ubiG_1, ssa1, AKQ56137.1, AKQ56170.1, yodB, ycgR, AKQ56861.1, AKQ56862.1, AKQ56863.1, shlA, hagA1, fhaB_2, AKQ57185.1, AKQ57358.1, AKQ57438.1
Mixed, incl. Pertussis, and Protein of unknown function DUF945: AKQ53442.1, AKQ53459.1, gtf1, AKQ53669.1, AKQ53737.1, AKQ53756.1, AKQ54051.1, AKQ54052.1, AKQ54294.1, AKQ54627.1, evgS, fhaB_1, AKQ55507.1, ecpD, htrE, mrkD, fhaC, AKQ55803.1, ubiG_1, ssa1, AKQ56137.1, AKQ56170.1, ycgR, AKQ56861.1, AKQ56862.1, AKQ56863.1, shlA, hagA1, fhaB_2, AKQ57185.1, AKQ57358.1, AKQ57438.1
Mixed, incl. Pertussis, and Methyltransferase FkbM: AKQ53442.1, AKQ53459.1, gtf1, AKQ53669.1, AKQ53737.1, AKQ54294.1, AKQ54627.1, evgS, fhaB_1, AKQ55507.1, ecpD, htrE, mrkD, fhaC, AKQ55803.1, ubiG_1, ssa1, AKQ56170.1, ycgR, AKQ56861.1, AKQ56862.1, AKQ56863.1, shlA, hagA1, fhaB_2, AKQ57358.1, AKQ57438.1
Pertussis: AKQ54627.1, fhaB_1, AKQ55507.1, ecpD, htrE, mrkD, fhaC, ssa1, shlA, hagA1, fhaB_2, AKQ57438.1
Fimbrial usher porin activity, and Immunoglobulin-like fold: AKQ55507.1, ecpD, htrE, mrkD, fhaC
Pectin lyase fold, and Autotransporter-associated beta strand repeat: fhaB_1, ssa1, shlA, hagA1, fhaB_2
Mixed, incl. Methyltransferase FkbM, and PilZ domain: AKQ53442.1, AKQ53459.1, gtf1, AKQ53669.1, evgS, AKQ55803.1, ubiG_1, AKQ56170.1, ycgR, AKQ57358.1
Mixed, incl. Methyltransferase FkbM, and Diguanylate cyclase, GGDEF domain: AKQ53669.1, evgS, AKQ55803.1, ubiG_1, AKQ56170.1
Protein of unknown function DUF945, and Putative zinc- or iron-chelating domain: AKQ53756.1, AKQ54051.1, AKQ54052.1, AKQ56137.1, AKQ57185.1
Sigma-70 factor, region 1.2, and Topoisomerase: gyrA, sigA, rpoD, dnaG, gyrB
Acyl-CoA dehydrogenase, C-terminal domain, and Carboxymuconolactone decarboxylase-like: AKQ53946.1, fabG_3, cpnA_1, acrC, AKQ53950.1
Mixed, incl. TonB-dependent haem/haemoglobin receptor, and TRAP transporter solute receptor, TAXI family: AKQ57838.1, AKQ57840.1, AKQ57841.1, siaT_7, tdhA
Mixed, incl. Peptidase family S66, and tRNA-binding domain: AKQ55646.1, AKQ55647.1, ykfA, AKQ55649.1, ygjH
Mostly uncharacterized, incl. Cationic antimicrobial peptide (CAMP) resistance, and Antibiotic biosynthesis monooxygenase: AKQ53666.1, AKQ54025.1, AKQ54116.1, AKQ54117.1, AKQ54123.1, AKQ54435.1, AKQ54442.1, AKQ54443.1, AKQ54452.1, AKQ54495.1, AKQ54542.1, nlpE, AKQ54770.1, AKQ54919.1, AKQ55196.1, AKQ55240.1, brkA_2, AKQ55390.1, hcaT, mshD, AKQ55401.1, AKQ55408.1, AKQ55620.1, AKQ55788.1, AKQ56113.1, AKQ56234.1, arnE, AKQ56685.1, AKQ56686.1, AKQ56687.1, AKQ56830.1, eamA_3, AKQ56832.1, AKQ56837.1, AKQ57027.1, lcdH, AKQ57246.1, AKQ57312.1, AKQ57313.1, patA_2, AKQ57388.1, eamA_4, btr, AKQ57791.1, AKQ57792.1, AKQ57793.1, AKQ57846.1
Mostly uncharacterized, incl. Cationic antimicrobial peptide (CAMP) resistance, and CoA hydrolase activity: AKQ53666.1, AKQ54025.1, AKQ54116.1, AKQ54117.1, AKQ54123.1, AKQ54435.1, AKQ54442.1, AKQ54443.1, AKQ54452.1, AKQ54495.1, AKQ54542.1, nlpE, AKQ54770.1, AKQ54919.1, AKQ55196.1, AKQ55240.1, brkA_2, AKQ55401.1, AKQ55408.1, AKQ55620.1, AKQ55788.1, AKQ56113.1, AKQ56234.1, arnE, AKQ56685.1, AKQ56686.1, AKQ56687.1, AKQ56837.1, AKQ57027.1, lcdH, AKQ57246.1, AKQ57312.1, AKQ57313.1, patA_2, AKQ57388.1, eamA_4, btr, AKQ57791.1, AKQ57792.1, AKQ57793.1, AKQ57846.1
Mostly uncharacterized, incl. DltD, and CoA hydrolase activity: AKQ54025.1, AKQ54116.1, AKQ54117.1, AKQ54123.1, AKQ54435.1, AKQ54452.1, AKQ54495.1, AKQ54542.1, nlpE, AKQ54770.1, AKQ55196.1, AKQ55240.1, brkA_2, AKQ55401.1, AKQ55408.1, AKQ55620.1, AKQ55788.1, AKQ56113.1, AKQ56234.1, AKQ56685.1, AKQ56686.1, AKQ56687.1, AKQ57027.1, lcdH, AKQ57246.1, AKQ57312.1, AKQ57313.1, patA_2, AKQ57388.1, eamA_4, btr, AKQ57791.1, AKQ57792.1, AKQ57793.1, AKQ57846.1
Mostly uncharacterized, incl. DltD, and AsmA: AKQ54025.1, AKQ54116.1, AKQ54117.1, AKQ54123.1, AKQ54435.1, AKQ54452.1, AKQ54495.1, AKQ54542.1, AKQ55196.1, AKQ55240.1, brkA_2, AKQ55401.1, AKQ55408.1, AKQ55788.1, AKQ56113.1, AKQ56234.1, AKQ56685.1, AKQ56686.1, AKQ56687.1, AKQ57027.1, AKQ57246.1, patA_2, AKQ57388.1, eamA_4, btr, AKQ57791.1, AKQ57792.1, AKQ57793.1, AKQ57846.1
Mostly uncharacterized, incl. DltD, and AsmA: AKQ54025.1, AKQ54116.1, AKQ54117.1, AKQ54123.1, AKQ54435.1, AKQ54452.1, AKQ54495.1, AKQ54542.1, AKQ55196.1, AKQ55240.1, brkA_2, AKQ55401.1, AKQ55408.1, AKQ55788.1, AKQ56113.1, AKQ56234.1, AKQ56685.1, AKQ56686.1, AKQ56687.1, AKQ57027.1, AKQ57246.1, patA_2, AKQ57388.1, AKQ57846.1
Mostly uncharacterized, incl. DltD, and AsmA: AKQ54025.1, AKQ54116.1, AKQ54117.1, AKQ54123.1, AKQ54495.1, AKQ55196.1, AKQ55240.1, brkA_2, AKQ55788.1, AKQ56113.1, AKQ56234.1, AKQ56685.1, AKQ56686.1, AKQ56687.1, AKQ57027.1, patA_2, AKQ57388.1, AKQ57846.1
Mixed, incl. DltD, and AsmA: AKQ54116.1, AKQ54117.1, AKQ54123.1, AKQ55788.1, AKQ56113.1, AKQ56234.1, AKQ56685.1, AKQ56686.1, AKQ56687.1, AKQ57027.1, patA_2, AKQ57388.1
Mixed, incl. GTP binding domain, and Pseudouridine synthase, RluC/RluD: mnmG, rsmG, engB, obg, prfA, prmC, grxD, pth, ychF, rlmB_2, rnr, mnmA, rluD, rluC, mnmE
Mixed, incl. DltD, and Protein of unknown function DUF4198: AKQ55788.1, AKQ56113.1, AKQ56234.1, AKQ57027.1, patA_2, AKQ57388.1
Mixed, incl. Pseudouridine synthase, RluC/RluD, and Ribonuclease II/R: engB, obg, rlmB_2, rnr, rluD, rluC
Mixed, incl. WYL domain, and Response to nitrogen compound: AKQ54025.1, AKQ54495.1, AKQ55196.1, AKQ55240.1, brkA_2, AKQ57846.1
Mixed, incl. Domain of unknown function DUF1232, and GTP binding domain: eamA_4, btr, AKQ57791.1, AKQ57792.1, AKQ57793.1
Mixed, incl. PIN domain, and Protein transport by the Sec complex: AKQ53666.1, AKQ54442.1, AKQ54443.1, AKQ54919.1, arnE, AKQ56837.1
Mostly uncharacterized, incl. glycyl-tRNA aminoacylation, and Transcription regulator TrmB, N-terminal: AKQ54455.1, AKQ54701.1, rdgC_1, AKQ55070.1, hicB, AKQ55286.1, AKQ55396.1, stp_2, phnB1_1, AKQ55399.1, AKQ55400.1, AKQ55533.1, AKQ55545.1, AKQ55546.1, AKQ55582.1, smc_1, AKQ55799.1, slyX, AKQ55805.1, AKQ55892.1, AKQ55893.1, AKQ55894.1, AKQ56486.1, AKQ56487.1, AKQ56720.1, glyQ, glyS, plsC_1, AKQ57130.1, gltC_13, ifcA, AKQ57133.1, AKQ57134.1, AKQ57167.1, AKQ57642.1, pdaA, AKQ57644.1, AKQ57645.1, AKQ57646.1, AKQ57687.1
